DUMP biosynthesis in Cannabis sativa

Class: Pyrimidine metabolism. Proteins placed by automatic annotation (unreviewed entries).

Sub-pathway: dUMP from dCTP (dUTP route)
Step 2 of 2: dUTP diphosphatase (EC 3.6.1.23). Genes: LOC115724574 (A0A7J6E1R1)
  dUTP + H2O = dUMP + diphosphate + H(+) [RHEA:10248]
